A KEGG organism pathway
Organism: Pseudomonas orientalis (Prokaryotes > Bacteria > other Gammaproteobacteria > Pseudomonas)
The steps and any description are KEGG's general ones. This genome's genes are matched to them by orthology.
Only part of this genome's gene assignments is listed here.

Genes:
* BOP93_19730: 16S ribosomal RNA [K01977]
* BOP93_23400: 50S ribosomal protein L1 [K02863]
* BOP93_23395: 50S ribosomal protein L10 [K02864]
* BOP93_04030: 50S ribosomal protein L13 [K02871]
* BOP93_23375: 30S ribosomal protein S12 [K02950]
* BOP93_02485: 30S ribosomal protein S18 [K02963]
* BOP93_06085: 30S ribosomal protein S2 [K02967]
* BOP93_23235: 30S ribosomal protein S4 [K02986]
* BOP93_02480: 30S ribosomal protein S6 [K02990]

Name of this pathway: Ribosome - Pseudomonas orientalis
KEGG pathway poi03010
Class: Genetic Information Processing > Translation
